Pathway: Ubiquinone and other terpenoid-quinone biosynthesis - Nyctereutes procyonoides (raccoon dog)
KEGG pathway npo00130
Organism: Nyctereutes procyonoides (raccoon dog) (Eukaryotes > Animals > Mammals > Carnivora)
The steps and any description are KEGG's general ones. This genome's genes are matched to them by orthology.
Class: Metabolism > Metabolism of cofactors and vitamins

[Ubiquinone biosynthesis, eukaryotes, 4-hydroxybenzoate + polyprenyl-PP => ubiquinone (module M00128, complete in this genome)]
1. 4-Hydroxybenzoate + all-trans-Polyprenyl diphosphate => 4-Hydroxy-3-polyprenylbenzoate. all-trans-Polyprenyl diphosphate + 4-Hydroxybenzoate <=> 4-Hydroxy-3-polyprenylbenzoate + Diphosphate (R05000, EC 2.5.1.39). Catalysed by 4-hydroxybenzoate polyprenyltransferase: COQ2 (129501871).
2. 4-Hydroxy-3-polyprenylbenzoate => 3,4-Dihydroxy-5-polyprenylbenzoate. 4-Hydroxy-3-polyprenylbenzoate + 2 Reduced [2Fe-2S] ferredoxin + Oxygen + 2 H+ <=> 3,4-Dihydroxy-5-polyprenylbenzoate + 2 Oxidized [2Fe-2S] ferredoxin + H2O (R08770, EC 1.14.15.45). Catalysed by 4-hydroxy-3-polyprenylbenzoate 5-hydroxylase / 2-methoxy-6-polyprenylphenol 4-hydroxylase: COQ6 (129495904).
3. 3,4-Dihydroxy-5-polyprenylbenzoate => 3-Methoxy-4-hydroxy-5-polyprenylbenzoate. 3,4-Dihydroxy-5-polyprenylbenzoate + S-Adenosyl-L-methionine <=> 3-Methoxy-4-hydroxy-5-polyprenylbenzoate + S-Adenosyl-L-homocysteine (R08771, EC 2.1.1.114). Catalysed by polyprenyldihydroxybenzoate methyltransferase / 3-demethylubiquinol 3-O-methyltransferase: COQ3 (129512487).
4. 3-Methoxy-4-hydroxy-5-polyprenylbenzoate => 2-Polyprenyl-6-methoxyphenol. 3-Methoxy-4-hydroxy-5-polyprenylbenzoate <=> 2-Polyprenyl-6-methoxyphenol + CO2 (R08772, EC 4.1.1.130). Catalysed by 4-hydroxy-3-methoxy-5-polyprenylbenzoate decarboxylase: COQ4 (129506241).
5. 2-Polyprenyl-6-methoxyphenol => 2-Methoxy-6-all-trans-polyprenyl-1,4-benzoquinol. 2-Polyprenyl-6-methoxyphenol + 2 Reduced [2Fe-2S] ferredoxin + Oxygen + 2 H+ <=> 2-Methoxy-6-all-trans-polyprenyl-1,4-benzoquinol + 2 Oxidized [2Fe-2S] ferredoxin + H2O (R13426, EC 1.14.15.46). Catalysed by 4-hydroxy-3-polyprenylbenzoate 5-hydroxylase / 2-methoxy-6-polyprenylphenol 4-hydroxylase: COQ6.
6. 2-Methoxy-6-all-trans-polyprenyl-1,4-benzoquinol => 5-Methoxy-2-methyl-3-(all-trans-polyprenyl)benzene-1,4-diol. S-Adenosyl-L-methionine + 2-Methoxy-6-all-trans-polyprenyl-1,4-benzoquinol <=> S-Adenosyl-L-homocysteine + 5-Methoxy-2-methyl-3-(all-trans-polyprenyl)benzene-1,4-diol (R09737, EC 2.1.1.201). Catalysed by 2-methoxy-6-polyprenyl-1,4-benzoquinol methylase: COQ5 (129507477).
7. 5-Methoxy-2-methyl-3-(all-trans-polyprenyl)benzene-1,4-diol <=> 2-Polyprenyl-3-methyl-6-methoxy-1,4-benzoquinone. Reaction R13456. No gene is listed for this step.
8. 2-Polyprenyl-3-methyl-6-methoxy-1,4-benzoquinone => 2-Polyprenyl-3-methyl-5-hydroxy-6-methoxy-1,4-benzoquinone. 2-Polyprenyl-3-methyl-6-methoxy-1,4-benzoquinone + NADH + Oxygen <=> 2-Polyprenyl-3-methyl-5-hydroxy-6-methoxy-1,4-benzoquinone + NAD+ + H2O (R13408, EC 1.14.13.253). Catalysed by 3-demethoxyubiquinone 3-hydroxylase (NADH): COQ7 (129519085).
9. 2-Polyprenyl-3-methyl-5-hydroxy-6-methoxy-1,4-benzoquinone <=> Ubiquinone. 2-Polyprenyl-3-methyl-5-hydroxy-6-methoxy-1,4-benzoquinone + S-Adenosyl-L-methionine <=> Ubiquinone + S-Adenosyl-L-homocysteine (R08781, EC 2.1.1.64). Catalysed by polyprenyldihydroxybenzoate methyltransferase / 3-demethylubiquinol 3-O-methyltransferase: COQ3.

[Further reactions]
  5-Methoxy-2-methyl-3-(all-trans-polyprenyl)benzene-1,4-diol => 3-Demethylubiquinol. 5-Methoxy-2-methyl-3-(all-trans-polyprenyl)benzene-1,4-diol + Reduced acceptor + Oxygen <=> 3-Demethylubiquinol + Acceptor + H2O (R12067, EC 1.14.99.60). Catalysed by 3-demethoxyubiquinol 3-hydroxylase: COQ7.
  Phylloquinol => Vitamin K1 epoxide. Gla protein + Vitamin K1 epoxide + H2O <=> Gla protein precursor + Phylloquinol + CO2 + Oxygen (R05144, EC 4.1.1.90). Catalysed by vitamin K-dependent gamma-carboxylase: GGCX (129510836).
  Vitamin K1 epoxide => Phylloquinone. Phylloquinone + Oxidized dithiothreitol + H2O <=> Vitamin K1 epoxide + Dithiothreitol (R03511, EC 1.17.4.4). Catalysed by vitamin-K-epoxide reductase (warfarin-sensitive): VKORC1 (129519250), VKORC1L1 (129519602).
  Phylloquinone => Phylloquinol. Phylloquinone + NADH + H+ <=> Phylloquinol + NAD+ (R03816, EC 1.6.5.2). Catalysed by NAD(P)H dehydrogenase (quinone): NQO1 (129497708).
  Links 2-Polyprenyl-3-methyl-6-methoxy-1,4-benzoquinone and 2-Polyprenyl-3-methyl-5-hydroxy-6-methoxy-1,4-benzoquinone. 2-Polyprenyl-3-methyl-6-methoxy-1,4-benzoquinone + Reduced acceptor + Oxygen <=> 2-Polyprenyl-3-methyl-5-hydroxy-6-methoxy-1,4-benzoquinone + Acceptor + H2O (R08775, EC 1.14.13.-). Catalysed by 3-demethoxyubiquinol 3-hydroxylase: COQ7.
  Menaquinol => 2,3-Epoxymenaquinone. 2,3-Epoxymenaquinone + Gla protein + H2O <=> Menaquinol + Gla protein precursor + CO2 + Oxygen (R09991, EC 4.1.1.90). Catalysed by vitamin K-dependent gamma-carboxylase: GGCX.
  2,3-Epoxymenaquinone => Menaquinone. 2,3-Epoxymenaquinone + Dithiothreitol <=> Menaquinone + Oxidized dithiothreitol + H2O (R09992, EC 1.17.4.4). Catalysed by vitamin-K-epoxide reductase (warfarin-sensitive): VKORC1, VKORC1L1.
  Menaquinone => Menaquinol. Menaquinone + H+ + NADH <=> Menaquinol + NAD+ (R02964, EC 1.6.5.2). Catalysed by NAD(P)H dehydrogenase (quinone): NQO1.
  L-Tyrosine => 3-(4-Hydroxyphenyl)pyruvate. L-Tyrosine + 2-Oxoglutarate <=> 3-(4-Hydroxyphenyl)pyruvate + L-Glutamate (R00734, EC 2.6.1.5). Catalysed by tyrosine aminotransferase: TAT (129496590).
  3-(4-Hydroxyphenyl)pyruvate => Homogentisate. 3-(4-Hydroxyphenyl)pyruvate + Oxygen <=> Homogentisate + CO2 (R02521, EC 1.13.11.27). Catalysed by 4-hydroxyphenylpyruvate dioxygenase: HPD (129507854).
  2-Hexaprenyl-3-methyl-5-hydroxy-6-methoxy-1,4-benzoquinone => Ubiquinone. 2-Hexaprenyl-3-methyl-5-hydroxy-6-methoxy-1,4-benzoquinone + S-Adenosyl-L-methionine <=> Ubiquinone-6 + S-Adenosyl-L-homocysteine (R02175, EC 2.1.1.64). Catalysed by polyprenyldihydroxybenzoate methyltransferase / 3-demethylubiquinol 3-O-methyltransferase: COQ3.
  S-Adenosyl-L-methionine + 3-Demethylubiquinone-9 <=> S-Adenosyl-L-homocysteine + Ubiquinone-9 (R07235, EC 2.1.1.64). Catalysed by polyprenyldihydroxybenzoate methyltransferase / 3-demethylubiquinol 3-O-methyltransferase: COQ3.
  2-Polyprenyl-6-methoxyphenol + Oxygen <=> 2-Polyprenyl-6-methoxy-1,4-benzoquinone + H2O (R08773, EC 1.14.13.-). Catalysed by 4-hydroxy-3-polyprenylbenzoate 5-hydroxylase / 2-methoxy-6-polyprenylphenol 4-hydroxylase: COQ6.
  2-Polyprenyl-6-methoxy-1,4-benzoquinone + S-Adenosyl-L-methionine <=> 2-Polyprenyl-3-methyl-6-methoxy-1,4-benzoquinone + S-Adenosyl-L-homocysteine (R08774). Catalysed by 2-methoxy-6-polyprenyl-1,4-benzoquinol methylase: COQ5.

[Modules complete in this genome]
  Ubiquinone biosynthesis, eukaryotes, 4-hydroxybenzoate + polyprenyl-PP => ubiquinone (M00128)
